Quorum sensing - Actinotignum schaalii
KEGG pathway asg02024
Organism: Actinotignum schaalii (Prokaryotes > Bacteria > Actinomycetota > Actinotignum)
The steps and any description are KEGG's general ones. This genome's genes are matched to them by orthology.
Class: Cellular Processes > Cellular community - prokaryotes

Quorum sensing (QS) is a regulatory system that allows bacteria to share information about cell density and adjust gene expression accordingly. All QS bacteria produce and release chemical signal molecules called autoinducers (AIs) that increase in concentration as a function of cell density. The most commonly studied AIs belong to one of the following three categories: acylated homoserine lactones, also referred to as AI-1, used by Gram-negative bacteria; peptide signals, used by Gram-positive bacteria; and AI-2, used by both Gram-negative and Gram-positive bacteria. QS can be divided into at least 4 steps: production of AIs by the bacterial cell; release of AIs, either actively or passively, into the surrounding environment; recognition of AIs by specific receptors; and leading to changes in gene regulation once they exceed a threshold concentration. The processes controlled by QS include virulence, competence, conjugation, antibiotic production, motility, sporulation, and biofilm formation.

## Interactions and regulation (reference wiring, genes placed by orthology)
* Key: -> activation, -| inhibition, => induced expression, =| repressed expression, --- binding, -+- dissociation, ..> indirect effect, -/- lost interaction, ... state change.
* FB03_06880 [luxS] is linked to R-THMF (relation type not given)

## Genes
* FB03_06880: S-ribosylhomocysteine lyase [K07173; EC 4.4.1.21]
* FB03_07560: anthranilate synthase subunit II [K01658; EC 4.1.3.27]
* FB03_04165: rhamnosyltransferase [K12990; EC 2.4.1.-]
* FB03_01365: phospho-2-dehydro-3-deoxyheptonate aldolase [K01626; EC 2.5.1.54]
* FB03_07440: hypothetical protein [K20276]
* FB03_02990: long-chain fatty acid--CoA ligase [K01897; EC 6.2.1.3]
* FB03_00375: long-chain fatty acid--CoA ligase [K01897; EC 6.2.1.3]
* FB03_05290: Crp/Fnr family transcriptional regulator [K10914]
* FB03_00445: hypothetical protein [K02035]
* FB03_06110: ABC transporter substrate-binding protein [K02035]
* FB03_06105: ABC transporter permease [K02033]
* FB03_00440: hypothetical protein [K02033]
* FB03_00435: hypothetical protein [K02034]
* FB03_06100: ABC transporter [K02031]
* FB03_04375: peptide ABC transporter ATPase [K02031]
* FB03_00430: ABC transporter ATP-binding protein [K02031]
* FB03_06095: ABC transporter [K02032]
* FB03_06580: preprotein translocase subunit YidC [K03217]
* FB03_04025: preprotein translocase subunit SecE [K03073]
* FB03_02050: preprotein translocase subunit SecG [K03075]
* FB03_03835: preprotein translocase subunit SecY [K03076]
* FB03_08195: preprotein translocase subunit SecA [K03070; EC 7.4.2.8]
* FB03_00520: cell division protein FtsY [K03110]
* FB03_00525: signal recognition particle [K03106; EC 3.6.5.4]
